Target: Ihh
Organism: Mus musculus (translated from human by orthology)
Evidence: text mining, prediction, high-throughput screens or automatic expansion of pathway diagrams; not curated as such by hand
Identifier: P97812
Protein name: Indian hedgehog protein

Text-mined or predicted regulation:
1. Bhlhe40 (Class E basic helix-loop-helix protein 40) induces transcription of Ihh [GEREDB; PMID 12384505]
2. Msx2 (Homeobox protein MSX-2) induces transcription of Ihh [GEREDB; PMID 18682398]
3. Ppard (Peroxisome proliferator-activated receptor delta) represses transcription of Ihh [GEREDB; PMID 16890607]
4. Runx3 induces transcription of Ihh [GEREDB; PMID 17089004]
5. Zeb1 (Zinc finger E-box-binding homeobox 1) represses transcription of Ihh [GEREDB; PMID 19948490]
6. Transcription factors without a cited paper, each regulates transcription of Ihh: Ctcf, Gata3, Tfap2c [PAZAR, DoRothEA confidence D]; Hnf4a [ARACNe-GTEx, PAZAR, DoRothEA confidence D]